Regulon: 897842 targets
Species: Arabidopsis lyrata
Database: PlantRegMap
Method: promoter motif matches that lie in conserved elements or pass the FunTFBS conservation filter

Targets with a functional binding site (FunTFBS) (26):
319387, 319763, 332111, 357131, 470432, 473890, 476544, 482690, 484689, 487621, 487623, 489336, 489657, 490178, 494387, 494534, 495572, 926445, 926783, 936832, 941293, 944453, 945741, 948369, 950526,
952635

Targets with a motif in a conserved element (169):
319376 319874 322202 322445 325538 327627 328472 329810 330267 335959 354010 355334 358942 359273 470456 470732 470877 471034 471036 471079 471298 471794 471868 472129 472662
472719 473256 474677 476070 476123 476139 476354 476358 476749 477318 477443 477469 477768 477938 477942 478641 479658 479741 479932 480100 480108 480225 480918 480982 482098
482208 482630 482815 482991 483451 483982 484112 484188 484547 484649 484810 485388 485512 486271 486463 487941 488161 488515 488567 488708 488855 488877 489701 490262 490399
490568 490603 490609 490837 490839 492274 492313 493092 493130 493160 493215 493235 493573 493757 494550 494930 495739 495778 495879 496513 496706 496947 887601 888078 890866
891002 894854 895592 895929 895931 900004 900167 901715 901763 902862 903004 903316 904771 905755 906268 906417 907619 909785 910428 911328 913545 913585 918552 918566 919681
920427 921730 922071 922605 923232 924117 924173 924869 926871 926960 928124 928513 928750 929021 929508 931035 932039 932963 933190 933869 934245 934685 934902 935920 937036
937990 938075 938226 939208 940462 941201 941538 941877 942919 943546 943671 943756 943759 944034 944496 944775 946212 946899 949125
